Xylan degradation in Saccharothrix variisporea

Class: Glycan degradation. Proteins placed by automatic annotation (unreviewed entries).

Other members. Genes: DFJ66_1076 (A0A495X8N0)
